Ubiquinone biosynthesis in Aegilops tauschii subsp. strangulata

Class: Cofactor biosynthesis. Proteins placed by automatic annotation (unreviewed entries).

Member: 2-methoxy-6-polyprenyl-1,4-benzoquinol methylase (EC 2.1.1.201). Genes: COQ5 (A0A453D5K0)
  a 2-methoxy-6-(all-trans-polyprenyl)benzene-1,4-diol + S-adenosyl-L-methionine = a 5-methoxy-2-methyl-3-(all-trans-polyprenyl)benzene-1,4-diol + S-adenosyl-L-homocysteine + H(+) [RHEA:28286]
Member: 3-demethylubiquinol 3-O-methyltransferase (EC 2.1.1.64); polyprenyldihydroxybenzoate methyltransferase (EC 2.1.1.114). Genes: COQ3 (A0A453QQ89)
  a 3-demethylubiquinol + S-adenosyl-L-methionine = a ubiquinol + S-adenosyl-L-homocysteine + H(+) [RHEA:44380]
  a 3-demethylubiquinone + S-adenosyl-L-methionine = a ubiquinone + S-adenosyl-L-homocysteine [RHEA:81215]
  a 3,4-dihydroxy-5-(all-trans-polyprenyl)benzoate + S-adenosyl-L-methionine = a 4-hydroxy-3-methoxy-5-(all-trans-polyprenyl)benzoate + S-adenosyl-L-homocysteine + H(+) [RHEA:44452]
Member: 4-hydroxybenzoate polyprenyltransferase (EC 2.5.1.39). Genes: AET6Gv20999900 (A0A453Q6V5)
  an all-trans-polyprenyl diphosphate + 4-hydroxybenzoate = a 4-hydroxy-3-(all-trans-polyprenyl)benzoate + diphosphate [RHEA:44504]
Member: 4-hydroxy-3-methoxy-5-polyprenylbenzoate decarboxylase (EC 4.1.1.130). Genes: AET2Gv21207900 (A0A453DEE6)
  a 4-hydroxy-3-methoxy-5-(all-trans-polyprenyl)benzoate + H(+) = a 2-methoxy-6-(all-trans-polyprenyl)phenol + CO2 [RHEA:81179]
Member: 2-methoxy-6-polyprenylphenol 4-hydroxylase (EC 1.14.15.46); 4-hydroxy-3-polyprenylbenzoate 5-hydroxylase (EC 1.14.15.45). Genes: COQ6 (A0A453MDT6)
  a 2-methoxy-6-(all-trans-polyprenyl)phenol + 2 reduced [2Fe-2S]-[ferredoxin] + O2 + 2 H(+) = a 2-methoxy-6-(all-trans-polyprenyl)benzene-1,4-diol + 2 oxidized [2Fe-2S]-[ferredoxin] + H2O [RHEA:81183]
  a 4-hydroxy-3-(all-trans-polyprenyl)benzoate + 2 reduced [2Fe-2S]-[ferredoxin] + O2 + 2 H(+) = a 3,4-dihydroxy-5-(all-trans-polyprenyl)benzoate + 2 oxidized [2Fe-2S]-[ferredoxin] + H2O [RHEA:81195]
Member: 4-hydroxy-3-polyprenylbenzoate 5-hydroxylase (EC 1.14.15.45); 2-methoxy-6-polyprenylphenol 4-hydroxylase (EC 1.14.15.46). Genes: COQ6 (A0A453MDT2)
  a 4-hydroxy-3-(all-trans-polyprenyl)benzoate + 2 reduced [2Fe-2S]-[ferredoxin] + O2 + 2 H(+) = a 3,4-dihydroxy-5-(all-trans-polyprenyl)benzoate + 2 oxidized [2Fe-2S]-[ferredoxin] + H2O [RHEA:81195]
  a 2-methoxy-6-(all-trans-polyprenyl)phenol + 2 reduced [2Fe-2S]-[ferredoxin] + O2 + 2 H(+) = a 2-methoxy-6-(all-trans-polyprenyl)benzene-1,4-diol + 2 oxidized [2Fe-2S]-[ferredoxin] + H2O [RHEA:81183]
Other members. Genes: AET7Gv20582300 (A0A453RH49)
